Selenocysteinyl-tRNA(Sec) biosynthesis in Ogataea parapolymorpha DL-1

Class: Aminoacyl-tRNA biosynthesis. Proteins placed by automatic annotation (unreviewed entries).

Other members. Genes: HPODL_00554 (W1QHN1), HPODL_00672 (W1QJU7)
